Pathway: Biosynthesis of unsaturated fatty acids - Kocuria palustris
KEGG pathway kpl01040
Organism: Kocuria palustris (Prokaryotes > Bacteria > Actinomycetota > Kocuria)
Projected from a reference pathway through KEGG orthologs, so not all of it need apply to this organism.
Class: Metabolism > Lipid metabolism

## Reactions
* (6Z,9Z,12Z,15Z,18Z,21Z)-Tetracosahexaenoyl-CoA => (2E,6Z,9Z,12Z,15Z,18Z,21Z)-Tetracosaheptaenoyl-CoA. (6Z,9Z,12Z,15Z,18Z,21Z)-Tetracosahexaenoyl-CoA + Oxygen <=> (2E,6Z,9Z,12Z,15Z,18Z,21Z)-Tetracosaheptaenoyl-CoA + Hydrogen peroxide (R07934, EC 1.3.3.6). Catalysed by acyl-CoA oxidase: KPaMU14_08900.
* (6Z,9Z,12Z,15Z,18Z)-Tetracosapentaenoyl-CoA => (2E,6Z,9Z,12Z,15Z,18Z)-Tetracosahexaenoyl-CoA. (6Z,9Z,12Z,15Z,18Z)-Tetracosapentaenoyl-CoA + Oxygen <=> (2E,6Z,9Z,12Z,15Z,18Z)-Tetracosahexaenoyl-CoA + Hydrogen peroxide (R07950, EC 1.3.3.6). Catalysed by acyl-CoA oxidase: KPaMU14_08900.
* Palmitoyl-CoA => Hexadecanoic acid. Palmitoyl-CoA + H2O <=> CoA + Hexadecanoic acid (R01274, EC 3.1.2.20). Catalysed by acyl-CoA thioesterase II: KPaMU14_04965.
